# Riboflavin metabolism - Gordonia terrae
KEGG pathway gta00740
Organism: Gordonia terrae (Prokaryotes > Bacteria > Actinomycetota > Gordonia)
Derived from the reference map by orthology, which does not show that the pathway is active here.
Class: Metabolism > Metabolism of cofactors and vitamins

Riboflavin biosynthesis, plants and bacteria, GTP => riboflavin/FMN/FAD (module M00125, partly present)
1. GTP => 2,5-Diamino-6-(5-phospho-D-ribosylamino)pyrimidin-4(3H)-one. GTP + 4 H2O <=> Formate + 2,5-Diamino-6-(5-phospho-D-ribosylamino)pyrimidin-4(3H)-one + 2 Orthophosphate (R00425, EC 3.5.4.25). Catalysed by 3,4-dihydroxy 2-butanone 4-phosphate synthase / GTP cyclohydrolase II: BCM27_04925, BCM27_08820, BCM27_12145, BCM27_22085.
2. 2,5-Diamino-6-(5-phospho-D-ribosylamino)pyrimidin-4(3H)-one => 5-Amino-6-(5'-phosphoribosylamino)uracil. 2,5-Diamino-6-(5-phospho-D-ribosylamino)pyrimidin-4(3H)-one + H2O <=> 5-Amino-6-(5'-phosphoribosylamino)uracil + Ammonia (R03459, EC 3.5.4.26). Catalysed by diaminohydroxyphosphoribosylaminopyrimidine deaminase / 5-amino-6-(5-phosphoribosylamino)uracil reductase: BCM27_12135.
3. 5-Amino-6-(5'-phosphoribosylamino)uracil => 5-Amino-6-(5'-phospho-D-ribitylamino)uracil. 5-Amino-6-(5'-phospho-D-ribitylamino)uracil + NADP+ <=> 5-Amino-6-(5'-phosphoribosylamino)uracil + NADPH + H+ (R03458, EC 1.1.1.193). Catalysed by diaminohydroxyphosphoribosylaminopyrimidine deaminase / 5-amino-6-(5-phosphoribosylamino)uracil reductase: BCM27_12135.
4. 5-Amino-6-(5'-phospho-D-ribitylamino)uracil => 5-Amino-6-(1-D-ribitylamino)uracil. Reaction R07280. No gene is listed for this step.
5. New starting compound: D-Ribulose 5-phosphate => L-3,4-Dihydroxybutan-2-one 4-phosphate. D-Ribulose 5-phosphate <=> L-3,4-Dihydroxybutan-2-one 4-phosphate + Formate (R07281, EC 4.1.99.12). Catalysed by 3,4-dihydroxy 2-butanone 4-phosphate synthase / GTP cyclohydrolase II: BCM27_04925, BCM27_08820, BCM27_12145, BCM27_22085.
6. 5-Amino-6-(1-D-ribitylamino)uracil + L-3,4-Dihydroxybutan-2-one 4-phosphate => 6,7-Dimethyl-8-(D-ribityl)lumazine. 5-Amino-6-(1-D-ribitylamino)uracil + L-3,4-Dihydroxybutan-2-one 4-phosphate <=> 6,7-Dimethyl-8-(D-ribityl)lumazine + 2 H2O + Orthophosphate (R04457, EC 2.5.1.78). Catalysed by 6,7-dimethyl-8-ribityllumazine synthase: BCM27_12150.
7. 6,7-Dimethyl-8-(D-ribityl)lumazine => Riboflavin. 2 6,7-Dimethyl-8-(D-ribityl)lumazine <=> Riboflavin + 5-Amino-6-(1-D-ribitylamino)uracil (R00066, EC 2.5.1.9). Catalysed by riboflavin synthase: BCM27_12140.
8. Riboflavin => FMN. ATP + Riboflavin <=> ADP + FMN (R00549, EC 2.7.1.26). Catalysed by riboflavin kinase / FMN adenylyltransferase: BCM27_11190.
9. FMN => FAD. ATP + FMN <=> Diphosphate + FAD (R00161, EC 2.7.7.2). Catalysed by riboflavin kinase / FMN adenylyltransferase: BCM27_11190.

Further reactions
  Reduced FMN => Dimethylbenzimidazole. Reduced FMN + Oxygen <=> Dimethylbenzimidazole + D-Erythrose 4-phosphate + H2O (R09083, EC 1.13.11.79). Catalysed by 5,6-dimethylbenzimidazole synthase: BCM27_10890.
  FMN => Reduced FMN. Reduced FMN + NADP+ <=> FMN + NADPH + H+ (R05706, EC 1.5.1.38). Catalysed by FMN reductase: BCM27_04935, BCM27_19350, BCM27_21520.
